L-homocysteine biosynthesis in Syntrophobacter fumaroxidans MPOB

Class: Amino-acid biosynthesis. Proteins placed by automatic annotation (unreviewed entries).

Sub-pathway: L-homocysteine from S-adenosyl-L-homocysteine
Step 1 of 1: adenosylhomocysteinase (EC 3.13.2.1). Genes: ahcY (Sfum_0366, A0LF64)
  S-adenosyl-L-homocysteine + H2O = L-homocysteine + adenosine [RHEA:21708]
